# Steroid biosynthesis - Brachyistius frenatus (kelp perch)
KEGG pathway bfre00100
Organism: Brachyistius frenatus (kelp perch) (Eukaryotes > Animals > Fishes > other Teleostei)
Projected from a reference pathway through KEGG orthologs, so not all of it need apply to this organism.
Class: Metabolism > Lipid metabolism

[Cholesterol biosynthesis, FPP => cholesterol (module M00101, complete in this genome)]
Step 1: trans,trans-Farnesyl diphosphate => Presqualene diphosphate. 2 trans,trans-Farnesyl diphosphate <=> Diphosphate + Presqualene diphosphate (R00702, EC 2.5.1.21). Catalysed by farnesyl-diphosphate farnesyltransferase: fdft1 (138619824).
Step 2: Presqualene diphosphate => Squalene. Presqualene diphosphate + NADPH + H+ <=> Diphosphate + Squalene + NADP+ (R02872, EC 2.5.1.21). Catalysed by farnesyl-diphosphate farnesyltransferase: fdft1.
Step 3: Squalene => (S)-2,3-Epoxysqualene. Squalene + Oxygen + [Reduced NADPH---hemoprotein reductase] <=> (S)-2,3-Epoxysqualene + [Oxidized NADPH---hemoprotein reductase] + H2O (R02874, EC 1.14.14.17). Catalysed by squalene monooxygenase: sqlea (138622950).
Step 4: (S)-2,3-Epoxysqualene <=> Lanosterol (R03199, EC 5.4.99.7). Catalysed by lanosterol synthase: lss (138621053).
Step 5: Lanosterol => 4,4-Dimethyl-5alpha-cholesta-8,14,24-trien-3beta-ol. Lanosterol + 3 [Reduced NADPH---hemoprotein reductase] + 3 Oxygen <=> 4,4-Dimethyl-5alpha-cholesta-8,14,24-trien-3beta-ol + Formate + 3 [Oxidized NADPH---hemoprotein reductase] + 4 H2O (R05640, EC 1.14.14.154). Catalysed by sterol 14alpha-demethylase: cyp51a1 (138618500).
Step 6: 4,4-Dimethyl-5alpha-cholesta-8,14,24-trien-3beta-ol => 14-Demethyllanosterol. 14-Demethyllanosterol + NADP+ <=> 4,4-Dimethyl-5alpha-cholesta-8,14,24-trien-3beta-ol + NADPH + H+ (R05639, EC 1.3.1.70). Catalysed by Delta14-sterol reductase: tm7sf2 (138622103); Delta14-sterol reductase (lamin-B receptor): lbr (138626712).
Step 7: 14-Demethyllanosterol => 4alpha-Methylzymosterol-4-carboxylate. 14-Demethyllanosterol + 6 Ferrocytochrome b5 + 3 Oxygen + 6 H+ <=> 4alpha-Methylzymosterol-4-carboxylate + 6 Ferricytochrome b5 + 4 H2O (R07509, EC 1.14.18.9). Catalysed by methylsterol monooxygenase: msmo1 (138615542).
Step 8: 4alpha-Methylzymosterol-4-carboxylate => 3-Keto-4-methylzymosterol. 4alpha-Methylzymosterol-4-carboxylate + NADP+ <=> 3-Keto-4-methylzymosterol + NADPH + H+ + CO2 (R07494, EC 1.1.1.170). Catalysed by sterol-4alpha-carboxylate 3-dehydrogenase (decarboxylating): nsdhl (138619914).
Step 9: 3-Keto-4-methylzymosterol => 4alpha-Methylzymosterol. 3-Keto-4-methylzymosterol + NADPH + H+ <=> 4alpha-Methylzymosterol + NADP+ (R07495, EC 1.1.1.270). Catalysed by 17beta-estradiol 17-dehydrogenase / 3beta-hydroxysteroid 3-dehydrogenase: hsd17b7 (138618707), 138633293.
Step 10: 4alpha-Methylzymosterol => 4alpha-Carboxy-5alpha-cholesta-8,24-dien-3beta-ol. 4alpha-Methylzymosterol + 6 Ferrocytochrome b5 + 3 Oxygen + 6 H+ <=> 4alpha-Carboxy-5alpha-cholesta-8,24-dien-3beta-ol + 6 Ferricytochrome b5 + 4 H2O (R12403, EC 1.14.18.9). Catalysed by methylsterol monooxygenase: msmo1.
Step 11: 4alpha-Carboxy-5alpha-cholesta-8,24-dien-3beta-ol => Zymosterone. 4alpha-Carboxy-5alpha-cholesta-8,24-dien-3beta-ol + NADP+ <=> Zymosterone + NADPH + H+ + CO2 (R12404, EC 1.1.1.170). Catalysed by sterol-4alpha-carboxylate 3-dehydrogenase (decarboxylating): nsdhl.
Step 12: Zymosterone => Zymosterol. Zymosterone + NADPH + H+ <=> Zymosterol + NADP+ (R12405, EC 1.1.1.270). Catalysed by 17beta-estradiol 17-dehydrogenase / 3beta-hydroxysteroid 3-dehydrogenase: hsd17b7, 138633293.
Step 13: Zymosterol <=> 5alpha-Cholest-8-en-3beta-ol. Zymosterol + NADPH + H+ <=> 5alpha-Cholest-8-en-3beta-ol + NADP+ (R07498, EC 1.3.1.72). Catalysed by Delta24-sterol reductase: dhcr24 (138621260).
Step 14: 5alpha-Cholest-8-en-3beta-ol => Lathosterol. Lathosterol <=> 5alpha-Cholest-8-en-3beta-ol (R03353, EC 5.3.3.5). Catalysed by cholestenol Delta-isomerase: ebp (138615467).
Step 15: Lathosterol => 7-Dehydrocholesterol. Lathosterol + 2 Ferrocytochrome b5 + Oxygen + 2 H+ <=> 7-Dehydrocholesterol + 2 Ferricytochrome b5 + 2 H2O (R07215, EC 1.14.19.20). Catalysed by Delta7-sterol 5-desaturase: 138624830, sc5d (138627408).
Step 16: 7-Dehydrocholesterol => Cholesterol. Cholesterol + NAD+ <=> 7-Dehydrocholesterol + NADH + H+ (R01451, EC 1.3.1.21). Catalysed by 7-dehydrocholesterol reductase: dhcr7 (138627486). Alternatively: Cholesterol + NADP+ <=> 7-Dehydrocholesterol + NADPH + H+ (R01456, EC 1.3.1.21). Catalysed by 7-dehydrocholesterol reductase: dhcr7.

[Cholecalciferol biosynthesis (module M00103, complete in this genome)]
Step 1: 7-Dehydrocholesterol => Vitamin D3. 7-Dehydrocholesterol + hn <=> Vitamin D3 (R03311). Non-enzymatic.
Step 2: Vitamin D3 => Calcidiol. Calcidiol + [Oxidized NADPH---hemoprotein reductase] + H2O <=> Vitamin D3 + [Reduced NADPH---hemoprotein reductase] + Oxygen (R03611, EC 1.14.14.24). Catalysed by vitamin D 25-hydroxylase: cyp2r1 (138620397).
Step 3: Calcidiol => Calcitriol. Calcidiol + 2 Reduced adrenal ferredoxin + 2 H+ + Oxygen <=> Calcitriol + Oxidized adrenal ferredoxin + H2O (R03610, EC 1.14.15.18). Catalysed by calcidiol 1-monooxygenase (25-hydroxyvitamin D3 1alpha-hydroxylase): cyp27b1 (138630689).

[Further reactions]
* Obtusifoliol => 4alpha-Methyl-5alpha-ergosta-8,14,24(28)-trien-3beta-ol. Obtusifoliol + 3 [Reduced NADPH---hemoprotein reductase] + 3 Oxygen <=> 4alpha-Methyl-5alpha-ergosta-8,14,24(28)-trien-3beta-ol + Formate + 3 [Oxidized NADPH---hemoprotein reductase] + 4 H2O (R05731, EC 1.14.14.154). Catalysed by sterol 14alpha-demethylase: cyp51a1.
* 4alpha-Methyl-5alpha-ergosta-8,14,24(28)-trien-3beta-ol => 4alpha-Methylfecosterol. 4alpha-Methyl-5alpha-ergosta-8,14,24(28)-trien-3beta-ol + NADPH + H+ <=> 4alpha-Methylfecosterol + NADP+ (R07483, EC 1.3.1.70). Catalysed by Delta14-sterol reductase: tm7sf2.
* 4alpha-Methylfecosterol <=> 24-Methylenelophenol (R07484, EC 5.3.3.5). Catalysed by cholestenol Delta-isomerase: ebp.
* Delta7-Avenasterol => 5-Dehydroavenasterol. Delta7-Avenasterol + 2 Ferrocytochrome b5 + Oxygen + 2 H+ <=> 5-Dehydroavenasterol + 2 Ferricytochrome b5 + 2 H2O (R07486, EC 1.14.19.20). Catalysed by Delta7-sterol 5-desaturase: 138624830, sc5d.
* 5-Dehydroavenasterol <=> Isofucosterol (R07487, EC 1.3.1.21). Catalysed by 7-dehydrocholesterol reductase: dhcr7.
* Isofucosterol => beta-Sitosterol. Isofucosterol + NADPH + H+ <=> beta-Sitosterol + NADP+ (R07488, EC 1.3.1.-). Catalysed by Delta24-sterol reductase: dhcr24.
* Episterol => 5-Dehydroepisterol. Episterol + 2 Ferrocytochrome b5 + Oxygen + 2 H+ <=> 5-Dehydroepisterol + 2 Ferricytochrome b5 + 2 H2O (R07491, EC 1.14.19.20). Catalysed by Delta7-sterol 5-desaturase: 138624830, sc5d.
* 5-Dehydroepisterol <=> 24-Methylenecholesterol (R07492, EC 1.3.1.21). Catalysed by 7-dehydrocholesterol reductase: dhcr7.
* 24-Methylenecholesterol => Campesterol. 24-Methylenecholesterol + NADPH + H+ <=> Campesterol + NADP+ (R07493, EC 1.3.1.-). Catalysed by Delta24-sterol reductase: dhcr24.
* Episterol => 5,7,24(28)-Ergostatrienol. Episterol + 2 Ferrocytochrome b5 + Oxygen + 2 H+ <=> 5,7,24(28)-Ergostatrienol + 2 Ferricytochrome b5 + 2 H2O (R07505). Catalysed by Delta7-sterol 5-desaturase: 138624830, sc5d.
* 24-Methylenecholesterol => 24-epi-Campesterol. 24-Methylenecholesterol + NADPH + H+ <=> 24-epi-Campesterol + NADP+ (R11096, EC 1.3.1.-). Catalysed by Delta24-sterol reductase: dhcr24.
* Lanosterol <=> 24,25-Dihydrolanosterol. Lanosterol + NADPH + H+ <=> 24,25-Dihydrolanosterol + NADP+ (R03689, EC 1.3.1.72). Catalysed by Delta24-sterol reductase: dhcr24.
* Lanosterol => 4,4-Dimethyl-5alpha-cholesta-8,14,24-trien-3beta-ol. Lanosterol + 6 Reduced ferredoxin + 6 H+ + 3 Oxygen <=> 4,4-Dimethyl-5alpha-cholesta-8,14,24-trien-3beta-ol + Formate + 6 Oxidized ferredoxin + 4 H2O (R12323, EC 1.14.15.36). Catalysed by sterol 14alpha-demethylase: cyp51a1.
* 14-Demethyllanosterol <=> 4,4-Dimethyl-5alpha-cholesta-8-en-3beta-ol. 14-Demethyllanosterol + NADPH + H+ <=> 4,4-Dimethyl-5alpha-cholesta-8-en-3beta-ol + NADP+ (R07499, EC 1.3.1.72). Catalysed by Delta24-sterol reductase: dhcr24.
* Zymosterol <=> 5alpha-Cholesta-7,24-dien-3beta-ol (R04804, EC 5.3.3.5). Catalysed by cholestenol Delta-isomerase: ebp.
* 7-Dehydrodesmosterol <=> 7-Dehydrocholesterol. 7-Dehydrodesmosterol + NADPH + H+ <=> 7-Dehydrocholesterol + NADP+ (R07507, EC 1.3.1.72). Catalysed by Delta24-sterol reductase: dhcr24.
* Lathosterol <=> 5alpha-Cholesta-7,24-dien-3beta-ol. Lathosterol + NADP+ <=> 5alpha-Cholesta-7,24-dien-3beta-ol + NADPH + H+ (R05703, EC 1.3.1.72). Catalysed by Delta24-sterol reductase: dhcr24.
* Cholesterol <=> Desmosterol. Cholesterol + NADP+ <=> Desmosterol + H+ + NADPH (R01457, EC 1.3.1.72). Catalysed by Delta24-sterol reductase: dhcr24.
* Cholesterol <=> Cholesterol ester. Acyl-CoA + Cholesterol <=> CoA + Cholesterol ester (R01461, EC 2.3.1.26). Catalysed by sterol O-acyltransferase: soat2 (138616557), soat1 (138621193).
* Cholesterol ester => Cholesterol. Cholesterol ester + H2O <=> Cholesterol + Fatty acid (R01462, EC 3.1.1.13). Catalysed by lysosomal acid lipase/cholesteryl ester hydrolase: lipf (138636865).
* Calcidiol => Secalciferol. Calcidiol + 2 Reduced adrenal ferredoxin + 2 H+ + Oxygen <=> Secalciferol + 2 Oxidized adrenal ferredoxin + H2O (R09516, EC 1.14.15.16). Catalysed by vitamin D3 24-hydroxylase: cyp24a1 (138616354).
* Calcitriol => Calcitetrol. Calcitriol + 2 Reduced adrenal ferredoxin + 2 H+ + Oxygen <=> Calcitetrol + 2 Oxidized adrenal ferredoxin + H2O (R09515, EC 1.14.15.16). Catalysed by vitamin D3 24-hydroxylase: cyp24a1.

[Modules complete in this genome]
* Cholecalciferol biosynthesis (M00103)
* Cholesterol biosynthesis, FPP => cholesterol (M00101)
